MapMan bin: Solute transport > primary active transport
Species: Solanum tuberosum
Database: MapMan bin assignment (PLAZA 5.0)
Identifier: 24.1
Parent bin: Solute transport
Child terms with annotated genes: Solute transport > primary active transport > V-type ATPase complex (28); Solute transport > primary active transport > P-type ATPase superfamily (42); Solute transport > primary active transport > ABC superfamily (91); Solute transport > primary active transport > VHP PPase family (5)

Solute transport > primary active transport > V-type ATPase complex (28):
- LOC102580561 (V-type proton ATPase subunit c2)
- LOC102582778 (V-type proton ATPase catalytic subunit A-like)
- LOC102585887 (V-type proton ATPase subunit c2)
- LOC102586455 (V-type proton ATPase subunit e1)
- LOC102587442 (V-type proton ATPase subunit E-like)
- LOC102588223 (V-type proton ATPase subunit G 2)
- LOC102589135 (V-type proton ATPase subunit E-like)
- LOC102589496 (V-type proton ATPase subunit B2-like)
- LOC102589825 (V-type proton ATPase subunit G 1-like)
- LOC102590645 (V-type proton ATPase subunit G 1-like)
- LOC102591413 (V-type proton ATPase catalytic subunit A)
- LOC102592386 (V-type proton ATPase subunit D)
- LOC102593980 (V-type proton ATPase subunit B2)
- LOC102595807 (V-type proton ATPase subunit d2)
- LOC102598805 (V-type proton ATPase subunit e1-like)
- LOC102598844 (V-type proton ATPase subunit H-like)
- LOC102599377 (V-type proton ATPase subunit c''1)
- LOC102601902 (V-type proton ATPase subunit H-like)
- LOC102602933 (V-type proton ATPase subunit a1)
- LOC102603935 (V-type proton ATPase subunit F)
- LOC102604946 (V-type proton ATPase subunit a1-like)
- LOC102606458 (V-type proton ATPase subunit a2-like)
- PGSC0003DMG400004422
- PGSC0003DMG400007564
- PGSC0003DMG400010917
- PGSC0003DMG400028549
- PGSC0003DMG400031396
- PGSC0003DMG402011206

Solute transport > primary active transport > P-type ATPase superfamily (42):
LOC102591943 LOC102600298 LOC102591680 LOC102605714 PGSC0003DMG400043507 PGSC0003DMG400031222 LOC102603262 LOC102589917 PGSC0003DMG400001425 PGSC0003DMG400024456 PGSC0003DMG400023414 PGSC0003DMG400046353 PGSC0003DMG400047273 LOC102582700 LOC102591952 LOC102585699 PGSC0003DMG400043830 LOC102591136 LOC102598854 LOC102598784 PGSC0003DMG400012347 PGSC0003DMG400045654 LOC102578873 LOC102587157 LOC102600478
LOC102596534 PHA2 LOC102602884 LOC102586497 PGSC0003DMG400012348 PGSC0003DMG400014128 PGSC0003DMG400038907 LOC102595993 PHA1 PGSC0003DMG400020875 PGSC0003DMG400021421 LOC102601398 LOC107058119 LOC102589419 LOC102593677 LOC102592374 LOC102601115

Solute transport > primary active transport > ABC superfamily (91):
PGSC0003DMG400016797, LOC102584048, LOC102594457, LOC102589437, PGSC0003DMG400007412, PGSC0003DMG400007351, PGSC0003DMG400005483, LOC102601060, LOC102600853, LOC102604373, LOC102580749, LOC102593711, LOC102578847, LOC102600536, LOC102587948, PGSC0003DMG401002262, PGSC0003DMG400040310, PGSC0003DMG400026543, PGSC0003DMG400015343, PGSC0003DMG401013112, LOC102598584, PGSC0003DMG400028893, LOC102595886, PGSC0003DMG400007318, PGSC0003DMG400018795,
LOC102596308, PGSC0003DMG400007294, LOC102602720, PGSC0003DMG400007340, LOC102600699, LOC102605925, LOC102584018, PGSC0003DMG400018249, PGSC0003DMG400021343, PGSC0003DMG400007399, PGSC0003DMG400029157, PGSC0003DMG400019478, PGSC0003DMG401009662, LOC102594319, LOC102580570, LOC102585402, LOC102596194, LOC102595609, LOC102598004, PGSC0003DMG400011612, LOC102585621, LOC102588270, PGSC0003DMG402004392, PGSC0003DMG402013112, PGSC0003DMG400017432,
LOC102590403, LOC102586029, PDR1, PGSC0003DMG402002262, PGSC0003DMG400017456, LOC102580241, LOC102585673, PGSC0003DMG400027026, LOC102598518, PGSC0003DMG400021922, PGSC0003DMG400007353, PGSC0003DMG400026971, LOC102592097, LOC102602737, PGSC0003DMG400019165, LOC102587959, LOC102598552, PDR2, LOC102588391, PGSC0003DMG400022905, PGSC0003DMG400006594, LOC102587951, LOC102601253, PGSC0003DMG400019295, LOC102586259,
LOC102602360, LOC102585442, PGSC0003DMG400007352, LOC102600416, LOC102603356, LOC102580615, LOC102598831, PGSC0003DMG400012167, LOC102579805, LOC102590445, LOC102595270, LOC102600750, LOC102581373, PMDR1, PGSC0003DMG400023388, LOC102580487

Solute transport > primary active transport > VHP PPase family (5):
- LOC102579479 (pyrophosphate-energized vacuolar membrane proton pump-like)
- LOC102583477 (pyrophosphate-energized vacuolar membrane proton pump-like)
- LOC102600043 (pyrophosphate-energized vacuolar membrane proton pump)
- LOC102604491 (pyrophosphate-energized vacuolar membrane proton pump 1-like)
- PGSC0003DMG400025085
